A KEGG organism pathway
Organism: Pseudomonas luteola (Prokaryotes > Bacteria > other Gammaproteobacteria > Pseudomonas)
Projected from a reference pathway through KEGG orthologs, so not all of it need apply to this organism.

Reactions:
- UDP-N-acetyl-alpha-D-glucosamine => UDP-N-acetyl-3-(1-carboxyvinyl)-D-glucosamine. Phosphoenolpyruvate + UDP-N-acetyl-alpha-D-glucosamine <=> UDP-N-acetyl-3-(1-carboxyvinyl)-D-glucosamine + Orthophosphate (R00660, EC 2.5.1.7). Catalysed by UDP-N-acetylglucosamine 1-carboxyvinyltransferase: murA (FOB45_20515).
- UDP-N-acetyl-3-(1-carboxyvinyl)-D-glucosamine => UDP-N-acetylmuramate. UDP-N-acetylmuramate + NAD+ <=> UDP-N-acetyl-3-(1-carboxyvinyl)-D-glucosamine + NADH + H+ (R03191, EC 1.3.1.98). Catalysed by UDP-N-acetylmuramate dehydrogenase: murB (FOB45_18385).
- UDP-N-acetylmuramate => UDP-N-acetylmuramoyl-L-alanine. ATP + UDP-N-acetylmuramate + L-Alanine <=> ADP + Orthophosphate + UDP-N-acetylmuramoyl-L-alanine (R03193, EC 6.3.2.8). Catalysed by UDP-N-acetylmuramate--alanine ligase: murC (FOB45_10395).
- UDP-N-acetylmuramoyl-L-alanine => UDP-N-acetylmuramoyl-L-alanyl-D-glutamate. ATP + UDP-N-acetylmuramoyl-L-alanine + D-Glutamate <=> ADP + Orthophosphate + UDP-N-acetylmuramoyl-L-alanyl-D-glutamate (R02783, EC 6.3.2.9). Catalysed by UDP-N-acetylmuramoylalanine--D-glutamate ligase: FOB45_10380.
- UDP-N-acetylmuramoyl-L-alanyl-gamma-D-glutamyl-L-lysine + D-Alanyl-D-alanine => UDPMurNAc(oyl-L-Ala-D-gamma-Glu-L-Lys-D-Ala-D-Ala). ATP + UDP-N-acetylmuramoyl-L-alanyl-gamma-D-glutamyl-L-lysine + D-Alanyl-D-alanine <=> ADP + Orthophosphate + UDPMurNAc(oyl-L-Ala-D-gamma-Glu-L-Lys-D-Ala-D-Ala) (R04573, EC 6.3.2.10). Catalysed by UDP-N-acetylmuramoyl-tripeptide--D-alanyl-D-alanine ligase: FOB45_10370.
- UDPMurNAc(oyl-L-Ala-D-gamma-Glu-L-Lys-D-Ala-D-Ala) + di-trans,poly-cis-Undecaprenyl phosphate => MurAc(oyl-L-Ala-D-gamma-Glu-L-Lys-D-Ala-D-Ala)-diphospho-undecaprenol. UDPMurNAc(oyl-L-Ala-D-gamma-Glu-L-Lys-D-Ala-D-Ala) + di-trans,poly-cis-Undecaprenyl phosphate <=> UMP + MurAc(oyl-L-Ala-D-gamma-Glu-L-Lys-D-Ala-D-Ala)-diphospho-undecaprenol (R05629, EC 2.7.8.13). Catalysed by phospho-N-acetylmuramoyl-pentapeptide-transferase: FOB45_10375.
- MurAc(oyl-L-Ala-D-gamma-Glu-L-Lys-D-Ala-D-Ala)-diphospho-undecaprenol => Undecaprenyl-diphospho-N-acetylmuramoyl-(N-acetylglucosamine)-L-alanyl-gamma-D-glutamyl-L-lysyl-D-alanyl-D-alanine. MurAc(oyl-L-Ala-D-gamma-Glu-L-Lys-D-Ala-D-Ala)-diphospho-undecaprenol + UDP-N-acetyl-alpha-D-glucosamine <=> Undecaprenyl-diphospho-N-acetylmuramoyl-(N-acetylglucosamine)-L-alanyl-gamma-D-glutamyl-L-lysyl-D-alanyl-D-alanine + UDP (R05662, EC 2.4.1.227). Catalysed by UDP-N-acetylglucosamine--N-acetylmuramyl-(pentapeptide) pyrophosphoryl-undecaprenol N-acetylglucosamine transferase: murG (FOB45_10390).
- UDP-N-acetylmuramoyl-L-alanyl-D-glutamate => UDP-N-acetylmuramoyl-L-alanyl-gamma-D-glutamyl-meso-2,6-diaminopimelate. ATP + UDP-N-acetylmuramoyl-L-alanyl-D-glutamate + meso-2,6-Diaminoheptanedioate <=> ADP + Orthophosphate + UDP-N-acetylmuramoyl-L-alanyl-gamma-D-glutamyl-meso-2,6-diaminopimelate (R02788, EC 6.3.2.13). Catalysed by UDP-N-acetylmuramoyl-L-alanyl-D-glutamate--2,6-diaminopimelate ligase: FOB45_10365.
- UDP-N-acetylmuramoyl-L-alanyl-gamma-D-glutamyl-meso-2,6-diaminopimelate + D-Alanyl-D-alanine => UDP-N-acetylmuramoyl-L-alanyl-D-glutamyl-6-carboxy-L-lysyl-D-alanyl-D-alanine. ATP + UDP-N-acetylmuramoyl-L-alanyl-gamma-D-glutamyl-meso-2,6-diaminopimelate + D-Alanyl-D-alanine <=> ADP + Orthophosphate + UDP-N-acetylmuramoyl-L-alanyl-D-glutamyl-6-carboxy-L-lysyl-D-alanyl-D-alanine (R04617, EC 6.3.2.10). Catalysed by UDP-N-acetylmuramoyl-tripeptide--D-alanyl-D-alanine ligase: FOB45_10370.
- UDP-N-acetylmuramoyl-L-alanyl-D-glutamyl-6-carboxy-L-lysyl-D-alanyl-D-alanine + di-trans,poly-cis-Undecaprenyl phosphate => Undecaprenyl-diphospho-N-acetylmuramoyl-L-alanyl-D-glutamyl-meso-2,6-diaminopimeloyl-D-alanyl-D-alanine. UDP-N-acetylmuramoyl-L-alanyl-D-glutamyl-6-carboxy-L-lysyl-D-alanyl-D-alanine + di-trans,poly-cis-Undecaprenyl phosphate <=> UMP + Undecaprenyl-diphospho-N-acetylmuramoyl-L-alanyl-D-glutamyl-meso-2,6-diaminopimeloyl-D-alanyl-D-alanine (R05630, EC 2.7.8.13). Catalysed by phospho-N-acetylmuramoyl-pentapeptide-transferase: FOB45_10375.
- Undecaprenyl-diphospho-N-acetylmuramoyl-L-alanyl-D-glutamyl-meso-2,6-diaminopimeloyl-D-alanyl-D-alanine => Undecaprenyl-diphospho-N-acetylmuramoyl-(N-acetylglucosamine)-L-alanyl-D-glutamyl-meso-2,6-diaminopimeloyl-D-alanyl-D-alanine. Undecaprenyl-diphospho-N-acetylmuramoyl-L-alanyl-D-glutamyl-meso-2,6-diaminopimeloyl-D-alanyl-D-alanine + UDP-N-acetyl-alpha-D-glucosamine <=> Undecaprenyl-diphospho-N-acetylmuramoyl-(N-acetylglucosamine)-L-alanyl-D-glutamyl-meso-2,6-diaminopimeloyl-D-alanyl-D-alanine + UDP (R05032, EC 2.4.1.227). Catalysed by UDP-N-acetylglucosamine--N-acetylmuramyl-(pentapeptide) pyrophosphoryl-undecaprenol N-acetylglucosamine transferase: murG.
- UDP-N-acetyl-3-(1-carboxyvinyl)-D-glucosamine => UDP-N-acetylmuramate. UDP-N-acetylmuramate + NADP+ <=> UDP-N-acetyl-3-(1-carboxyvinyl)-D-glucosamine + NADPH + H+ (R03192, EC 1.3.1.98). Catalysed by UDP-N-acetylmuramate dehydrogenase: murB.
- D-Alanine <=> D-Alanyl-D-alanine. ATP + 2 D-Alanine <=> ADP + Orthophosphate + D-Alanyl-D-alanine (R01150, EC 6.3.2.4). Catalysed by D-alanine-D-alanine ligase: ddlA (FOB45_06620), FOB45_10400.
- trans,trans-Farnesyl diphosphate => di-trans,poly-cis-Undecaprenyl diphosphate. trans,trans-Farnesyl diphosphate + 8 Isopentenyl diphosphate <=> di-trans,poly-cis-Undecaprenyl diphosphate + 8 Diphosphate (R06447, EC 2.5.1.31). Catalysed by undecaprenyl diphosphate synthase: uppS (FOB45_20085).
- di-trans,poly-cis-Undecaprenyl diphosphate => di-trans,poly-cis-Undecaprenyl phosphate. di-trans,poly-cis-Undecaprenyl diphosphate + H2O <=> di-trans,poly-cis-Undecaprenyl phosphate + Orthophosphate (R05627, EC 3.6.1.27). Catalysed by undecaprenyl-diphosphatase: FOB45_05040, FOB45_23375, FOB45_14870.

Other genes on the map:
- FOB45_23835: hypothetical protein [K03814; EC 2.4.99.28]
- mtgA (FOB45_09885): monofunctional biosynthetic peptidoglycan transglycosylase [K03814; EC 2.4.99.28]
- FOB45_21845: penicillin-binding protein 1A [K05366; EC 2.4.99.28, 3.4.16.4]
- mrcB (FOB45_22790): penicillin-binding protein 1B [K05365; EC 2.4.99.28, 3.4.16.4]
- pbpC (FOB45_05975): peptidoglycan glycosyltransferase PbpC [K05367; EC 2.4.99.28]
- mrdA (FOB45_21515): penicillin-binding protein 2 [K05515; EC 3.4.16.4]
- mrdA (FOB45_05370): penicillin-binding protein 2 [K05515; EC 3.4.16.4]
- FOB45_08415: penicillin-binding protein 2 [K03587; EC 3.4.16.4]
- FOB45_10360: penicillin-binding protein 2 [K03587; EC 3.4.16.4]
- FOB45_21495: D-alanyl-D-alanine carboxypeptidase [K07258; EC 3.4.16.4]
- dacB (FOB45_11635): D-alanyl-D-alanine carboxypeptidase/D-alanyl-D-alanine-endopeptidase [K07259; EC 3.4.16.4, 3.4.21.-]

The pathway described above: Peptidoglycan biosynthesis - Pseudomonas luteola
KEGG pathway plul00550
Class: Metabolism > Glycan biosynthesis and metabolism

Peptidoglycan is a macromolecule made of long aminosugar strands cross-linked by short peptides. It forms the cell wall in bacteria surrounding the cytoplasmic membrane. The glycan strands are typically comprised of repeating N-acetylglucosamine (GlcNAc) and N-acetylmuramic acid (MurNAc) disaccharides. Each MurNAc is linked to a peptide of three to five amino acid residues. Disaccharide subunits are first assembled on the cytoplasmic side of the bacterial membrane on a polyisoprenoid anchor (lipid I and II). Polymerization of disaccharide subunits by transglycosylases and cross-linking of glycan strands by transpeptidases occur on the other side of the membrane. Bacterial cell wall biosynthesis inhibitors form a major class of antibiotics.
